Proline degradation in Acidisarcina polymorpha SBC82

Genome GCF_003330725.1 (Acidobacteriota); 2 of 2 orthologous groups present.

- AdhE, Succinate-semialdehyde dehydrogenase (COG1012; EC 1.2.1.16): ACPOL_RS02555 (WP_114205668.1, 474 aa), ACPOL_RS06805 (WP_114206387.1, 496 aa), ACPOL_RS08960 (WP_114206744.1, 514 aa), ACPOL_RS12965 (WP_201759297.1, 408 aa), ACPOL_RS14990 (WP_114207766.1, 453 aa), ACPOL_RS16315 (WP_114207991.1, 532 aa), ACPOL_RS16680 (WP_114208053.1, 507 aa), ACPOL_RS17165 (WP_114208138.1, 492 aa), ACPOL_RS19425 (WP_161557451.1, 90 aa), ACPOL_RS20805 (WP_161557477.1, 726 aa), ACPOL_RS22695 (WP_114209075.1, 499 aa), ACPOL_RS29385 (WP_201759010.1, 449 aa), ACPOL_RS35585 (WP_201759008.1, 202 aa), ACPOL_RS35590 (WP_201759345.1, 255 aa)
  (1) succinate semialdehyde + NADP(+) + H2O = succinate + NADPH + 2 H(+). (2) succinate semialdehyde + NAD(+) + H2O = succinate + NADH + 2 H(+)
- PutA, Proline dehydrogenase (COG0506; EC 1.5.5.2): ACPOL_RS16500 (WP_114208020.1, 312 aa)
  L-proline + a quinone = (S)-1-pyrroline-5-carboxylate + a quinol + H(+)
